A KEGG organism pathway
Organism: Bordetella avium (Prokaryotes > Bacteria > Betaproteobacteria > Bordetella)
Derived from the reference map by orthology, which does not show that the pathway is active here.

## Reaction sequence 1
1) D-Glucose 1-phosphate => dTDP-glucose. dTTP + D-Glucose 1-phosphate <=> Diphosphate + dTDP-glucose (R02328, EC 2.7.7.24). Catalysed by glucose-1-phosphate thymidylyltransferase: rfbA (BAV1244).
2) dTDP-glucose => dTDP-4-oxo-6-deoxy-D-glucose. dTDP-glucose <=> dTDP-4-oxo-6-deoxy-D-glucose + H2O (R06513, EC 4.2.1.46). Catalysed by dTDP-glucose 4,6-dehydratase: rfbB (BAV1243).
3) dTDP-4-oxo-6-deoxy-D-glucose <=> dTDP-4-dehydro-beta-L-rhamnose (R06514, EC 5.1.3.13). Catalysed by dTDP-4-dehydrorhamnose 3,5-epimerase: rmlC (BAV0124).
4) dTDP-4-dehydro-beta-L-rhamnose => dTDP-L-rhamnose. dTDP-L-rhamnose + NADP+ <=> dTDP-4-dehydro-beta-L-rhamnose + NADPH + H+ (R02777, EC 1.1.1.133). Catalysed by dTDP-4-dehydrorhamnose reductase: rmlD (BAV0123).

## Further reactions
* D-Glucose 1-phosphate <=> D-Glucose 6-phosphate (R08639, EC 5.4.2.2). Catalysed by phosphomannomutase / phosphoglucomutase: pgm (BAV0520).
* 1D-myo-Inositol 3-phosphate => myo-Inositol. 1D-myo-Inositol 3-phosphate + H2O <=> myo-Inositol + Orthophosphate (R01187, EC 3.1.3.25). Catalysed by myo-inositol-1(or 4)-monophosphatase: suhB2 (BAV2568), suhB3 (BAV2857).

## Compounds on the reference map, across all species
D-Glucose; D-Glucose 6-phosphate; D-Glucose 1-phosphate; myo-Inositol; Streptomycin; dTDP-4-dehydro-beta-L-rhamnose; 2,4,6/3,5-Pentahydroxycyclohexanone; dTDP-glucose; Streptidine 6-phosphate; Streptomycin 6-phosphate; 1-Amino-1-deoxy-scyllo-inositol; Dihydrostreptomycin 6-phosphate; 1-Amino-1-deoxy-scyllo-inositol 4-phosphate; 1-Guanidino-1-deoxy-scyllo-inositol 4-phosphate; 1D-1-Guanidino-3-amino-1,3-dideoxy-scyllo-inositol; dTDP-L-rhamnose; dTDP-L-dihydrostreptose; 1D-myo-Inositol 3-phosphate; 1-Guanidino-1-deoxy-scyllo-inositol; 1D-1-Guanidino-1-deoxy-3-dehydro-scyllo-inositol; O-(1->4)-alpha-L-Dihydrostreptosyl-streptidine 6-phosphate; NDP-N-methyl-L-glucosamine; N1-Amidinostreptamine 6-phosphate; dTDP-4-oxo-6-deoxy-D-glucose

This pathway is Streptomycin biosynthesis - Bordetella avium.
KEGG pathway bav00521
Class: Metabolism > Biosynthesis of other secondary metabolites

Streptomycin is an aminocyclitol-aminoglycoside antibiotic produced by Streptomyces griseus. Streptomycin consists of aminocyclitol (streptidine), 6-deoxyhexose (streptose), and N-methyl-L-glucosamine moieties, which are formed by independent biosynthetic pathways. All of the moieties are derived from D-glucose. The streptidine moiety is synthesized via myo-inositol, which is then oxidized at C-1 and transaminated to give scyllo-inosamine. After phosphorylation, the compound is transamidinated by arginine. The same procedure is repeated at the C-3 position. The streptose moiety is made from D-glucose via a dTDP-glucose pathway. The exact biosynthetic route for the N-methyl-L-glucosamine moiety is unknown, though the biosynthetic gene cluster have been proposed.

## Modules complete in this genome
* dTDP-L-Rha biosynthesis, Glc-1P => dTDP-L-Rha (M00793)

## Drugs
* Streptomycin (INN)

## Related pathways
* Polyketide sugar unit biosynthesis
